Folate transport and metabolism - Temnothorax nylanderi
KEGG pathway tny04981
Organism: Temnothorax nylanderi (Eukaryotes > Animals > Insects > Hymenoptera)
The steps and any description are KEGG's general ones. This genome's genes are matched to them by orthology.
Only part of this genome's gene assignments is listed here.
Class: Organismal Systems > Digestive system

Genes:
  Mrp (139775782): ATP-binding cassette, subfamily C (CFTR/MRP), member 1 [K05665; EC 7.6.2.3]
